AGORA2 Kurthia massiliensis JC30: Pyrimidine catabolism
Organism: Kurthia massiliensis JC30
16 reactions and 11 genes.
Reactions are grouped by the subsystem they have in other AGORA2 strains.

- dCMP + H2O + H+ => dUMP + Ammonium in the cytoplasm. dCMP deaminase irreversible, encoded by g.23348.CDS.1267.
- dUMP + H2O => Deoxyuridine + phosphate in the cytoplasm. 5-Nucleotidase (dUMP) (EC 3.1.3.5, 3.1.3.89), encoded by g.23348.CDS.2796 or g.23348.CDS.710 or g.23348.CDS.1592.
- dCTP + 2 H2O => dUMP + Ammonium + Diphosphate in the cytoplasm. dCTP aminohydrolase (dUMP-forming), encoded by g.23348.CDS.1161.
- 5,6-dihydrouracil + H2O => N-carbamoyl-beta-alaninate + H+ in the cytoplasm. Dihydropyrimidinase (5, 6-Dihydrouracil) (EC 3.5.2.2), encoded by g.23348.CDS.1019.
- dUTP + H2O => dUMP + H+ + Diphosphate in the cytoplasm. DUTP Diphosphatase (EC 3.6.1.-, 3.6.1.23, 3.6.1.9), encoded by g.23348.CDS.1506 or g.23348.CDS.378.
- H2O + UMP => phosphate + Uridine in the cytoplasm. 5-Nucleotidase (UMP) (EC 3.1.3.5), encoded by g.23348.CDS.1592 or g.23348.CDS.710 or g.23348.CDS.2796.
- phosphate + Uridine <=> alpha-D-Ribose 1-phosphate + uracil in the cytoplasm. Pyrimidine-Nucleoside Phosphorylase (Uracil) (EC 2.4.2.2, 2.4.2.3), encoded by g.23348.CDS.385.
- cytosine + alpha-D-Ribose 1-phosphate <=> Cytidine + phosphate in the cytoplasm. pyrimidine nucleoside phosphorylase cytosine (EC 2.4.2.2), encoded by g.23348.CDS.385.
- Cytidine + H2O + H+ => Ammonium + Uridine in the cytoplasm. Cytidine Deaminase (EC 3.5.4.5), encoded by g.23348.CDS.1161 or g.23348.CDS.1001.
- dCMP + H2O => Deoxycytidine + phosphate in the cytoplasm. 5-Nucleotidase (dCMP) (EC 3.1.3.5, 3.1.3.89), encoded by g.23348.CDS.710 or g.23348.CDS.2796 or g.23348.CDS.1592.
- Deoxycytidine + H2O + H+ => Deoxyuridine + Ammonium in the cytoplasm. Deoxycytidine Deaminase (EC 3.5.4.5), encoded by g.23348.CDS.1161 or g.23348.CDS.1001.
- CMP + H2O => Cytidine + phosphate in the cytoplasm. 5-Nucleotidase (CMP) (EC 3.1.3.5, 3.1.3.91), encoded by g.23348.CDS.1592 or g.23348.CDS.2796 or g.23348.CDS.710.
- dTMP + H2O => phosphate + Thymidine in the cytoplasm. 5-Nucleotidase (dTMP) (EC 3.1.3.35, 3.1.3.5, 3.1.3.89), encoded by g.23348.CDS.1592 or g.23348.CDS.2796 or g.23348.CDS.710.
- 5,6-dihydrouracil + NAD+ => H+ + NADH + uracil in the cytoplasm. 5, 6-Dihydrouracil:NAD+ Oxidoreductase (EC 1.3.1.1), encoded by g.23348.CDS.402.
- H+ + NADH + Thymine => 5,6-dihydrothymine + NAD+ in the cytoplasm. 5, 6-Dihydrothymine:NAD+ Oxidoreductase (EC 1.3.1.1), encoded by g.23348.CDS.402.
- 5,6-dihydrothymine + H2O => 3-Ureidoisobutyrate + H+ in the cytoplasm. Dihydropyrimidinase (Dihydrothymine) (EC 3.5.2.2), encoded by g.23348.CDS.1019.